POLK: predicted functional interactions
Reactome functional interaction network. Organism: Homo sapiens.

- POLK has a predicted functional interaction (classifier score) with TP53 (0.91).